Assembly of pre-replication complex

Organism: Zoysia japonica
Source: Plant Reactome R-ZJA-9640882

Inferred computationally, by protein orthology, from the curated rice pathway; names of forms and residue numbers follow that pathway's proteins.

Part of: G1/S transition

Steps:

Step 1: Binding of ORC at replication origin
ATP + ORC1-6 + origin of replication → Origin of replication:ORC1-6
Compartment: nucleoplasm
Where:
  ORC1-6 = complex of Zjn_sc00004.1.g01630.1.sm.mk, Ghost homologue of ORC2, Ghost homologue of ORC3, Zjn_sc00029.1.g02480.1.sm.mk, Zjn_sc00014.1.g04970.1.sm.mk, Ghost homologue of ORC6
  Origin of replication:ORC1-6 = complex of ORC1-6, origin of replication

Members (3): Zjn_sc00004.1.g01630.1.sm.mk, Zjn_sc00014.1.g04970.1.sm.mk, Zjn_sc00029.1.g02480.1.sm.mk